Organism: Salarchaeum japonicum JCM 16327, genome GCF_020614395.1 (Euryarchaeota); 4 of 6 orthologous groups of one pathway present.

- PpsA, Phosphoenolpyruvate synthase/pyruvate phosphate dikinase (COG0574; EC 2.7.9.1;EC 2.7.9.2): LI334_RS10180 (WP_227260716.1, 749 aa)
- PckA, Phosphoenolpyruvate carboxykinase, ATP-dependent (COG1866; EC 4.1.1.49): LI334_RS07645 (WP_227259805.1, 505 aa)
- Fbp, Fructose-1,6-bisphosphatase (COG0158; EC 3.1.3.11): LI334_RS09615 (WP_227260524.1, 273 aa)
- SuhB, Archaeal fructose-1,6-bisphosphatase (COG0483; EC 3.1.3.11): LI334_RS04765 (WP_227262029.1, 263 aa)
Not found in this genome: PckG (COG1274), FbpC (COG3855)

Pathway or system: Gluconeogenesis.
